Organism: Brachypodium distachyon
Source: PlantRegMap
Method: promoter scan with the factor's binding motif, no further support

Genes with the motif in their promoter (1177):
Bradi0012s00201, Bradi0180s00100, Bradi1g00370, Bradi1g00720, Bradi1g00785, Bradi1g00800, Bradi1g00847, Bradi1g01007, Bradi1g01070, Bradi1g01220, Bradi1g01250, Bradi1g01795, Bradi1g01890, Bradi1g02487, Bradi1g02510, Bradi1g02697, Bradi1g03191, Bradi1g03650, Bradi1g03760, Bradi1g03820, Bradi1g04097, Bradi1g04145, Bradi1g04170, Bradi1g04200, Bradi1g04403,
Bradi1g04430, Bradi1g04550, Bradi1g04561, Bradi1g04700, Bradi1g04710, Bradi1g04850, Bradi1g05090, Bradi1g05122, Bradi1g05156, Bradi1g05480, Bradi1g05590, Bradi1g05630, Bradi1g05980, Bradi1g05983, Bradi1g06080, Bradi1g06630, Bradi1g06917, Bradi1g07520, Bradi1g07717, Bradi1g07900, Bradi1g08183, Bradi1g08310, Bradi1g08340, Bradi1g08350, Bradi1g08357,
Bradi1g08697, Bradi1g09390, Bradi1g09520, Bradi1g09860, Bradi1g10430, Bradi1g10780, Bradi1g10980, Bradi1g11010, Bradi1g11280, Bradi1g11770, Bradi1g12370, Bradi1g12770, Bradi1g13110, Bradi1g13150, Bradi1g13170, Bradi1g13710, Bradi1g13760, Bradi1g13765, Bradi1g13787, Bradi1g13850, Bradi1g13910, Bradi1g13966, Bradi1g14590, Bradi1g14710, Bradi1g14830,
Bradi1g14986, Bradi1g15070, Bradi1g15377, Bradi1g15730, Bradi1g16770, Bradi1g16840, Bradi1g17020, Bradi1g18340, Bradi1g18570, Bradi1g18595, Bradi1g18700, Bradi1g19140, Bradi1g19300, Bradi1g19483, Bradi1g19840, Bradi1g20185, Bradi1g20460, Bradi1g20490, Bradi1g20760, Bradi1g20925, Bradi1g21146, Bradi1g21243, Bradi1g21337, Bradi1g21435, Bradi1g21540,
Bradi1g21755, Bradi1g21890, Bradi1g22140, Bradi1g22700, Bradi1g22830, Bradi1g22940, Bradi1g22970, Bradi1g23200, Bradi1g23320, Bradi1g23390, Bradi1g23513, Bradi1g23735, Bradi1g23780, Bradi1g24000, Bradi1g24070, Bradi1g24325, Bradi1g24330, Bradi1g24340, Bradi1g24360, Bradi1g24471, Bradi1g24516, Bradi1g24541, Bradi1g24547, Bradi1g24667, Bradi1g24850,
Bradi1g26317, Bradi1g26640, Bradi1g26920, Bradi1g27010, Bradi1g27332, Bradi1g27503, Bradi1g28484, Bradi1g28700, Bradi1g28840, Bradi1g28960, Bradi1g29110, Bradi1g29210, Bradi1g29500, Bradi1g29510, Bradi1g30090, Bradi1g30240, Bradi1g30260, Bradi1g30656, Bradi1g30661, Bradi1g30740, Bradi1g30782, Bradi1g30850, Bradi1g31150, Bradi1g31193, Bradi1g31400,
Bradi1g31538, Bradi1g31656, Bradi1g32300, Bradi1g32732, Bradi1g32927, Bradi1g32948, Bradi1g33290, Bradi1g33800, Bradi1g33900, Bradi1g33903, Bradi1g34070, Bradi1g34398, Bradi1g34519, Bradi1g34566, Bradi1g34760, Bradi1g34900, Bradi1g34980, Bradi1g35120, Bradi1g35130, Bradi1g35140, Bradi1g35570, Bradi1g35573, Bradi1g35577, Bradi1g35630, Bradi1g35980,
Bradi1g36250, Bradi1g36676, Bradi1g37340, Bradi1g37430, Bradi1g37667, Bradi1g37977, Bradi1g38120, Bradi1g38360, Bradi1g38705, Bradi1g38916, Bradi1g40543, Bradi1g40710, Bradi1g40732, Bradi1g41115, Bradi1g41698, Bradi1g42360, Bradi1g42556, Bradi1g42690, Bradi1g42700, Bradi1g43250, Bradi1g43410, Bradi1g43510, Bradi1g43630, Bradi1g43921, Bradi1g44060,
Bradi1g44126, Bradi1g44480, Bradi1g44670, Bradi1g44730, Bradi1g45080, Bradi1g45202, Bradi1g45530, Bradi1g45600, Bradi1g45680, Bradi1g45780, Bradi1g46330, Bradi1g46367, Bradi1g46656, Bradi1g47363, Bradi1g47511, Bradi1g47710, Bradi1g48375, Bradi1g48400, Bradi1g48418, Bradi1g48520, Bradi1g48620, Bradi1g48910, Bradi1g49310, Bradi1g49520, Bradi1g49590,
Bradi1g49698, Bradi1g50060, Bradi1g50090, Bradi1g50170, Bradi1g50270, Bradi1g50580, Bradi1g50620, Bradi1g50680, Bradi1g50870, Bradi1g51097, Bradi1g51290, Bradi1g51420, Bradi1g52280, Bradi1g52285, Bradi1g52500, Bradi1g52600, Bradi1g52716, Bradi1g53217, Bradi1g53500, Bradi1g53656, Bradi1g53756, Bradi1g54020, Bradi1g54260, Bradi1g54450, Bradi1g54580,
Bradi1g54800, Bradi1g54977, Bradi1g55132, Bradi1g55180, Bradi1g55185, Bradi1g55640, Bradi1g55690, Bradi1g55693, Bradi1g56531, Bradi1g56533, Bradi1g56755, Bradi1g56800, Bradi1g56896, Bradi1g56980, Bradi1g57082, Bradi1g57552, Bradi1g57696, Bradi1g57825, Bradi1g58020, Bradi1g58080, Bradi1g58101, Bradi1g58230, Bradi1g58290, Bradi1g58711, Bradi1g58976,
Bradi1g59046, Bradi1g59140, Bradi1g59232, Bradi1g59240, Bradi1g59350, Bradi1g59480, Bradi1g59502, Bradi1g59781, Bradi1g59790, Bradi1g60120, Bradi1g60520, Bradi1g61050, Bradi1g61063, Bradi1g61637, Bradi1g61937, Bradi1g62063, Bradi1g62320, Bradi1g62615, Bradi1g62760, Bradi1g63470, Bradi1g63650, Bradi1g63940, Bradi1g64060, Bradi1g64310, Bradi1g64710,
Bradi1g64813, Bradi1g65270, Bradi1g65530, Bradi1g65693, Bradi1g66080, Bradi1g66090, Bradi1g66250, Bradi1g66317, Bradi1g66340, Bradi1g66571, Bradi1g66896, Bradi1g67260, Bradi1g67505, Bradi1g67635, Bradi1g67942, Bradi1g68200, Bradi1g68208, Bradi1g68580, Bradi1g69020, Bradi1g69048, Bradi1g69250, Bradi1g69380, Bradi1g69600, Bradi1g69955, Bradi1g70560,
Bradi1g71020, Bradi1g71082, Bradi1g71330, Bradi1g71820, Bradi1g71870, Bradi1g72160, Bradi1g72270, Bradi1g72417, Bradi1g72490, Bradi1g72790, Bradi1g73013, Bradi1g73094, Bradi1g74470, Bradi1g74650, Bradi1g74730, Bradi1g75040, Bradi1g75390, Bradi1g75785, Bradi1g75850, Bradi1g76207, Bradi1g76217, Bradi1g76260, Bradi1g76340, Bradi1g76380, Bradi1g76600,
Bradi1g76760, Bradi1g77316, Bradi1g77480, Bradi1g78310, Bradi1g78330, Bradi1g78530, Bradi1g78805, Bradi2g00156, Bradi2g00300, Bradi2g00310, Bradi2g00960, Bradi2g01466, Bradi2g02176, Bradi2g02340, Bradi2g02523, Bradi2g02630, Bradi2g03110, Bradi2g03297, Bradi2g03990, Bradi2g04620, Bradi2g04651, Bradi2g04842, Bradi2g04930, Bradi2g05107, Bradi2g05202,
Bradi2g05585, Bradi2g05740, Bradi2g05940, Bradi2g05960, Bradi2g06120, Bradi2g06360, Bradi2g06420, Bradi2g06627, Bradi2g06970, Bradi2g07170, Bradi2g07430, Bradi2g07480, Bradi2g07570, Bradi2g07710, Bradi2g07870, Bradi2g08040, Bradi2g08120, Bradi2g08560, Bradi2g08895, Bradi2g08970, Bradi2g09020, Bradi2g09042, Bradi2g09110, Bradi2g09253, Bradi2g09441,
Bradi2g09750, Bradi2g09950, Bradi2g10260, Bradi2g10850, Bradi2g11730, Bradi2g12550, Bradi2g13236, Bradi2g13437, Bradi2g13450, Bradi2g13527, Bradi2g13600, Bradi2g13810, Bradi2g13820, Bradi2g14070, Bradi2g14190, Bradi2g14320, Bradi2g14330, Bradi2g14855, Bradi2g15300, Bradi2g15480, Bradi2g15730, Bradi2g15805, Bradi2g15990, Bradi2g15995, Bradi2g16160,
Bradi2g16337, Bradi2g16520, Bradi2g16640, Bradi2g16740, Bradi2g16891, Bradi2g16893, Bradi2g17067, Bradi2g17110, Bradi2g17213, Bradi2g17606, Bradi2g17660, Bradi2g17730, Bradi2g18106, Bradi2g18330, Bradi2g18580, Bradi2g18670, Bradi2g18800, Bradi2g19177, Bradi2g19209, Bradi2g19695, Bradi2g19748, Bradi2g19930, Bradi2g20165, Bradi2g20270, Bradi2g20550,
Bradi2g20680, Bradi2g20710, Bradi2g20726, Bradi2g20740, Bradi2g20820, Bradi2g21142, Bradi2g21396, Bradi2g22010, Bradi2g22210, Bradi2g22400, Bradi2g22780, Bradi2g23040, Bradi2g23055, Bradi2g24080, Bradi2g24440, Bradi2g24490, Bradi2g24896, Bradi2g24980, Bradi2g25097, Bradi2g25355, Bradi2g25360, Bradi2g25770, Bradi2g26277, Bradi2g26355, Bradi2g26480,
Bradi2g26730, Bradi2g26850, Bradi2g26870, Bradi2g26890, Bradi2g26970, Bradi2g27087, Bradi2g27166, Bradi2g27365, Bradi2g27370, Bradi2g27886, Bradi2g27962, Bradi2g28040, Bradi2g28212, Bradi2g28781, Bradi2g29110, Bradi2g30850, Bradi2g31072, Bradi2g32240, Bradi2g32660, Bradi2g32885, Bradi2g32890, Bradi2g33060, Bradi2g33945, Bradi2g34257, Bradi2g34390,
Bradi2g34430, Bradi2g34876, Bradi2g35080, Bradi2g35231, Bradi2g35540, Bradi2g35740, Bradi2g35790, Bradi2g36237, Bradi2g36647, Bradi2g36875, Bradi2g36950, Bradi2g37040, Bradi2g37200, Bradi2g37902, Bradi2g38220, Bradi2g38850, Bradi2g38857, Bradi2g39081, Bradi2g39111, Bradi2g39127, Bradi2g39200, Bradi2g39393, Bradi2g39700, Bradi2g39810, Bradi2g39985,
Bradi2g40441, Bradi2g40560, Bradi2g40965, Bradi2g41150, Bradi2g41235, Bradi2g41840, Bradi2g41973, Bradi2g42120, Bradi2g42147, Bradi2g42210, Bradi2g42830, Bradi2g42950, Bradi2g43557, Bradi2g43830, Bradi2g44020, Bradi2g44190, Bradi2g45270, Bradi2g45650, Bradi2g45840, Bradi2g46120, Bradi2g46176, Bradi2g47107, Bradi2g47260, Bradi2g47410, Bradi2g47440,
Bradi2g47747, Bradi2g47800, Bradi2g48220, Bradi2g48345, Bradi2g48531, Bradi2g49567, Bradi2g49670, Bradi2g49965, Bradi2g50490, Bradi2g51565, Bradi2g51755, Bradi2g52040, Bradi2g52110, Bradi2g52180, Bradi2g52300, Bradi2g52650, Bradi2g52670, Bradi2g52740, Bradi2g53020, Bradi2g53130, Bradi2g54090, Bradi2g54603, Bradi2g55050, Bradi2g55100, Bradi2g55132,
Bradi2g55140, Bradi2g55170, Bradi2g55223, Bradi2g55230, Bradi2g55380, Bradi2g55580, Bradi2g55600, Bradi2g55620, Bradi2g55710, Bradi2g56160, Bradi2g57406, Bradi2g57451, Bradi2g57510, Bradi2g58070, Bradi2g58380, Bradi2g58730, Bradi2g58780, Bradi2g59410, Bradi2g59615, Bradi2g59770, Bradi2g59930, Bradi2g60290, Bradi2g60317, Bradi2g60680, Bradi2g61110,
Bradi2g61220, Bradi2g61230, Bradi2g61560, Bradi2g61880, Bradi2g62150, Bradi2g62210, Bradi2g62502, Bradi2g62720, Bradi3g00710, Bradi3g01060, Bradi3g01320, Bradi3g01330, Bradi3g01470, Bradi3g01640, Bradi3g02320, Bradi3g02497, Bradi3g02705, Bradi3g02730, Bradi3g02950, Bradi3g02997, Bradi3g03020, Bradi3g03188, Bradi3g03720, Bradi3g03900, Bradi3g04198,
Bradi3g04240, Bradi3g04375, Bradi3g04533, Bradi3g04560, Bradi3g04800, Bradi3g04820, Bradi3g05203, Bradi3g05510, Bradi3g05573, Bradi3g05577, Bradi3g05685, Bradi3g05780, Bradi3g05940, Bradi3g05977, Bradi3g06066, Bradi3g06310, Bradi3g06487, Bradi3g06584, Bradi3g06820, Bradi3g07286, Bradi3g07700, Bradi3g07988, Bradi3g08310, Bradi3g08575, Bradi3g08637,
Bradi3g09017, Bradi3g09180, Bradi3g09190, Bradi3g09441, Bradi3g09486, Bradi3g09640, Bradi3g09780, Bradi3g09920, Bradi3g10058, Bradi3g10422, Bradi3g11197, Bradi3g11280, Bradi3g11377, Bradi3g12240, Bradi3g12841, Bradi3g13397, Bradi3g13435, Bradi3g13675, Bradi3g13740, Bradi3g13780, Bradi3g14057, Bradi3g14181, Bradi3g14190, Bradi3g14420, Bradi3g14461,
Bradi3g14776, Bradi3g14886, Bradi3g15304, Bradi3g15593, Bradi3g16100, Bradi3g16210, Bradi3g17040, Bradi3g17232, Bradi3g17318, Bradi3g17320, Bradi3g17322, Bradi3g17346, Bradi3g17405, Bradi3g17503, Bradi3g17567, Bradi3g17573, Bradi3g17741, Bradi3g17857, Bradi3g17900, Bradi3g18248, Bradi3g18312, Bradi3g18622, Bradi3g18633, Bradi3g18670, Bradi3g18800,
Bradi3g19370, Bradi3g19440, Bradi3g19620, Bradi3g20790, Bradi3g20890, Bradi3g20916, Bradi3g21245, Bradi3g21450, Bradi3g22376, Bradi3g22450, Bradi3g22595, Bradi3g23081, Bradi3g24010, Bradi3g24670, Bradi3g25600, Bradi3g26190, Bradi3g26860, Bradi3g26880, Bradi3g27625, Bradi3g27700, Bradi3g28555, Bradi3g28677, Bradi3g28690, Bradi3g28787, Bradi3g28825,
Bradi3g29007, Bradi3g29160, Bradi3g29690, Bradi3g30210, Bradi3g30270, Bradi3g30666, Bradi3g30680, Bradi3g30740, Bradi3g31120, Bradi3g31430, Bradi3g31630, Bradi3g31712, Bradi3g31750, Bradi3g31907, Bradi3g32382, Bradi3g32480, Bradi3g33312, Bradi3g33570, Bradi3g33700, Bradi3g33724, Bradi3g33745, Bradi3g33940, Bradi3g33991, Bradi3g34141, Bradi3g34195,
Bradi3g34410, Bradi3g34540, Bradi3g34590, Bradi3g34680, Bradi3g34727, Bradi3g34757, Bradi3g35067, Bradi3g35080, Bradi3g35250, Bradi3g35257, Bradi3g35619, Bradi3g36407, Bradi3g36797, Bradi3g36820, Bradi3g37152, Bradi3g37260, Bradi3g37270, Bradi3g37280, Bradi3g37640, Bradi3g37690, Bradi3g38514, Bradi3g38960, Bradi3g39270, Bradi3g39450, Bradi3g39960,
Bradi3g40221, Bradi3g40383, Bradi3g40497, Bradi3g41030, Bradi3g41080, Bradi3g41150, Bradi3g41440, Bradi3g41480, Bradi3g41730, Bradi3g41987, Bradi3g42190, Bradi3g42360, Bradi3g42745, Bradi3g42820, Bradi3g42965, Bradi3g43050, Bradi3g43180, Bradi3g43480, Bradi3g43536, Bradi3g43570, Bradi3g43587, Bradi3g43694, Bradi3g43951, Bradi3g44040, Bradi3g44271,
Bradi3g44315, Bradi3g44530, Bradi3g44700, Bradi3g44891, Bradi3g44940, Bradi3g45281, Bradi3g45290, Bradi3g45405, Bradi3g45570, Bradi3g45582, Bradi3g45590, Bradi3g46090, Bradi3g46220, Bradi3g46390, Bradi3g46987, Bradi3g47330, Bradi3g47417, Bradi3g47690, Bradi3g48290, Bradi3g48780, Bradi3g48940, Bradi3g49190, Bradi3g49365, Bradi3g49480, Bradi3g49790,
Bradi3g49915, Bradi3g50190, Bradi3g50210, Bradi3g50625, Bradi3g50800, Bradi3g50820, Bradi3g51200, Bradi3g51680, Bradi3g51703, Bradi3g52050, Bradi3g52380, Bradi3g52505, Bradi3g52553, Bradi3g52560, Bradi3g52720, Bradi3g52862, Bradi3g53240, Bradi3g53265, Bradi3g53410, Bradi3g53460, Bradi3g53567, Bradi3g53650, Bradi3g53660, Bradi3g53743, Bradi3g53780,
Bradi3g53884, Bradi3g54020, Bradi3g54670, Bradi3g54776, Bradi3g54847, Bradi3g55434, Bradi3g55520, Bradi3g55530, Bradi3g55633, Bradi3g55690, Bradi3g55767, Bradi3g55890, Bradi3g55940, Bradi3g56080, Bradi3g56630, Bradi3g56840, Bradi3g57311, Bradi3g57496, Bradi3g57910, Bradi3g58080, Bradi3g58730, Bradi3g58951, Bradi3g59280, Bradi3g59410, Bradi3g59430,
Bradi3g59490, Bradi3g59560, Bradi3g59830, Bradi3g59970, Bradi3g60000, Bradi3g60027, Bradi3g60378, Bradi4g00560, Bradi4g00860, Bradi4g01075, Bradi4g01215, Bradi4g01360, Bradi4g01717, Bradi4g01790, Bradi4g02480, Bradi4g02825, Bradi4g02925, Bradi4g03140, Bradi4g03415, Bradi4g03690, Bradi4g03800, Bradi4g04140, Bradi4g04190, Bradi4g04320, Bradi4g04850,
Bradi4g04860, Bradi4g04916, Bradi4g04965, Bradi4g05120, Bradi4g05690, Bradi4g05734, Bradi4g05745, Bradi4g05750, Bradi4g05760, Bradi4g05903, Bradi4g05978, Bradi4g06450, Bradi4g06665, Bradi4g06670, Bradi4g06780, Bradi4g07320, Bradi4g07365, Bradi4g07534, Bradi4g07771, Bradi4g07902, Bradi4g07906, Bradi4g08130, Bradi4g08400, Bradi4g08860, Bradi4g09138,
Bradi4g09196, Bradi4g09225, Bradi4g09230, Bradi4g09301, Bradi4g09312, Bradi4g09320, Bradi4g09646, Bradi4g09948, Bradi4g11025, Bradi4g11042, Bradi4g11543, Bradi4g11602, Bradi4g11710, Bradi4g12050, Bradi4g12200, Bradi4g12240, Bradi4g13451, Bradi4g13525, Bradi4g13935, Bradi4g14024, Bradi4g14234, Bradi4g14275, Bradi4g14692, Bradi4g14840, Bradi4g15154,
Bradi4g15770, Bradi4g16230, Bradi4g16800, Bradi4g16885, Bradi4g16893, Bradi4g17234, Bradi4g18770, Bradi4g18980, Bradi4g19207, Bradi4g19570, Bradi4g19733, Bradi4g20220, Bradi4g20761, Bradi4g20796, Bradi4g20849, Bradi4g21080, Bradi4g21830, Bradi4g21997, Bradi4g22641, Bradi4g22690, Bradi4g22785, Bradi4g23117, Bradi4g23227, Bradi4g23350, Bradi4g23450,
Bradi4g23654, Bradi4g23670, Bradi4g24190, Bradi4g24270, Bradi4g24280, Bradi4g24820, Bradi4g24852, Bradi4g24937, Bradi4g25136, Bradi4g25138, Bradi4g25870, Bradi4g26150, Bradi4g26180, Bradi4g26260, Bradi4g26625, Bradi4g26700, Bradi4g27530, Bradi4g27607, Bradi4g27711, Bradi4g27777, Bradi4g27850, Bradi4g28220, Bradi4g28400, Bradi4g29131, Bradi4g29220,
Bradi4g29300, Bradi4g29320, Bradi4g29467, Bradi4g29600, Bradi4g29691, Bradi4g29963, Bradi4g30075, Bradi4g30200, Bradi4g30260, Bradi4g30310, Bradi4g30320, Bradi4g30860, Bradi4g31310, Bradi4g31410, Bradi4g31760, Bradi4g31970, Bradi4g32140, Bradi4g32850, Bradi4g33260, Bradi4g34470, Bradi4g34530, Bradi4g34860, Bradi4g35460, Bradi4g35650, Bradi4g36060,
Bradi4g36085, Bradi4g36477, Bradi4g36820, Bradi4g37188, Bradi4g37318, Bradi4g37715, Bradi4g37720, Bradi4g37811, Bradi4g38130, Bradi4g38173, Bradi4g38296, Bradi4g38480, Bradi4g38780, Bradi4g38950, Bradi4g38960, Bradi4g39020, Bradi4g39080, Bradi4g39174, Bradi4g39420, Bradi4g39762, Bradi4g39790, Bradi4g40400, Bradi4g41000, Bradi4g41190, Bradi4g41200,
Bradi4g41270, Bradi4g41512, Bradi4g41550, Bradi4g42035, Bradi4g42126, Bradi4g42437, Bradi4g43175, Bradi4g43430, Bradi4g43490, Bradi4g43743, Bradi4g43800, Bradi4g43810, Bradi4g43825, Bradi4g44130, Bradi4g44520, Bradi4g44870, Bradi4g44930, Bradi4g44997, Bradi4g45397, Bradi5g00297, Bradi5g00330, Bradi5g00472, Bradi5g00673, Bradi5g00720, Bradi5g00761,
Bradi5g00965, Bradi5g01135, Bradi5g02810, Bradi5g02912, Bradi5g03050, Bradi5g03171, Bradi5g03244, Bradi5g03667, Bradi5g04740, Bradi5g04850, Bradi5g05162, Bradi5g05430, Bradi5g05932, Bradi5g06124, Bradi5g06409, Bradi5g07170, Bradi5g07720, Bradi5g07870, Bradi5g08333, Bradi5g08350, Bradi5g08500, Bradi5g08610, Bradi5g08718, Bradi5g08950, Bradi5g09000,
Bradi5g09390, Bradi5g09400, Bradi5g09714, Bradi5g09762, Bradi5g09790, Bradi5g09930, Bradi5g10357, Bradi5g10570, Bradi5g10620, Bradi5g10793, Bradi5g10876, Bradi5g10925, Bradi5g11070, Bradi5g11205, Bradi5g11690, Bradi5g12010, Bradi5g12060, Bradi5g12520, Bradi5g12617, Bradi5g13000, Bradi5g13272, Bradi5g13354, Bradi5g13480, Bradi5g13660, Bradi5g13722,
Bradi5g14040, Bradi5g14050, Bradi5g14250, Bradi5g14510, Bradi5g14805, Bradi5g15055, Bradi5g15470, Bradi5g15835, Bradi5g16752, Bradi5g17010, Bradi5g17100, Bradi5g18030, Bradi5g18095, Bradi5g19013, Bradi5g19033, Bradi5g19170, Bradi5g19175, Bradi5g19517, Bradi5g19522, Bradi5g20326, Bradi5g20330, Bradi5g20422, Bradi5g20870, Bradi5g21185, Bradi5g21620,
Bradi5g21630, Bradi5g22343, Bradi5g22446, Bradi5g22503, Bradi5g23066, Bradi5g23345, Bradi5g23380, Bradi5g23386, Bradi5g23490, Bradi5g23932, Bradi5g24800, Bradi5g24832, Bradi5g25100, Bradi5g25113, Bradi5g25440, Bradi5g25890, Bradi5g25980, Bradi5g26017, Bradi5g26370, Bradi5g26500, Bradi5g26620, Bradi5g26716, Bradi5g26983, Bradi5g26987, Bradi5g27190,
Bradi5g27400, Bradi5g27650

Regulon: Bradi3g26910 targets
